Organism: Dioscorea dumetorum
Source: MapMan bin assignment (PLAZA 5.0)

Subunit alpha (1):
DDU775G0091

Subunit beta (5):
DDU174G0006, DDU314G0100, DDU550G0544, DDU666G0003, DDU743G0229

Subunit gamma (3):
DDU500G0286, DDU506G0119, DDU845G0046

MapMan bin: Protein translocation > endoplasmic reticulum > co-translational insertion system > Sec61 subcomplex
Identifier: 23.3.1.3
Parent bin: Protein translocation > endoplasmic reticulum > co-translational insertion system
Child terms with annotated genes: Protein translocation > endoplasmic reticulum > co-translational insertion system > Sec61 subcomplex > subunit alpha (1); Protein translocation > endoplasmic reticulum > co-translational insertion system > Sec61 subcomplex > subunit beta (5); Protein translocation > endoplasmic reticulum > co-translational insertion system > Sec61 subcomplex > subunit gamma (3)
